Pantothenate and CoA biosynthesis - Rhodococcus gordoniae
KEGG pathway rgor00770
Organism: Rhodococcus gordoniae (Prokaryotes > Bacteria > Actinomycetota > Rhodococcus)
The steps and any description are KEGG's general ones. This genome's genes are matched to them by orthology.
Class: Metabolism > Metabolism of cofactors and vitamins

[Coenzyme A biosynthesis, pantothenate => CoA (module M00120, complete in this genome)]
1. Pantothenate => D-4'-Phosphopantothenate. ATP + Pantothenate <=> ADP + D-4'-Phosphopantothenate (R03018, EC 2.7.1.33). Catalysed by type I pantothenate kinase: coaA (NMQ04_05340); type III pantothenate kinase: NMQ04_02245.
2. D-4'-Phosphopantothenate => (R)-4'-Phosphopantothenoyl-L-cysteine. CTP + D-4'-Phosphopantothenate + L-Cysteine <=> CMP + Diphosphate + (R)-4'-Phosphopantothenoyl-L-cysteine (R04231, EC 6.3.2.5). Catalysed by phosphopantothenoylcysteine decarboxylase / phosphopantothenate---cysteine ligase: coaBC (NMQ04_09705).
3. (R)-4'-Phosphopantothenoyl-L-cysteine => Pantetheine 4'-phosphate. (R)-4'-Phosphopantothenoyl-L-cysteine <=> Pantetheine 4'-phosphate + CO2 (R03269, EC 4.1.1.36). Catalysed by phosphopantothenoylcysteine decarboxylase / phosphopantothenate---cysteine ligase: coaBC.
4. Pantetheine 4'-phosphate <=> Dephospho-CoA. ATP + Pantetheine 4'-phosphate <=> Diphosphate + Dephospho-CoA (R03035, EC 2.7.7.3). Catalysed by pantetheine-phosphate adenylyltransferase: coaD (NMQ04_08270).
5. Dephospho-CoA => CoA. ATP + Dephospho-CoA <=> ADP + CoA (R00130, EC 2.7.1.24). Catalysed by dephospho-CoA kinase: coaE (NMQ04_11875).

[Pantothenate biosynthesis, valine/L-aspartate => pantothenate (module M00119, partly present)]
1. L-Valine <=> 3-Methyl-2-oxobutanoic acid. L-Valine + 2-Oxoglutarate <=> 3-Methyl-2-oxobutanoic acid + L-Glutamate (R01214, EC 2.6.1.42). Catalysed by branched-chain amino acid aminotransferase: NMQ04_12905.
2. 3-Methyl-2-oxobutanoic acid => 2-Dehydropantoate. 5,10-Methylenetetrahydrofolate + 3-Methyl-2-oxobutanoic acid + H2O <=> Tetrahydrofolate + 2-Dehydropantoate (R01226, EC 2.1.2.11). Catalysed by 3-methyl-2-oxobutanoate hydroxymethyltransferase: panB (NMQ04_12980).
3. 2-Dehydropantoate <=> (R)-Pantoate. Reaction R02472. No gene is listed for this step.
4. New starting compound: L-Aspartate => beta-Alanine. L-Aspartate <=> beta-Alanine + CO2 (R00489, EC 4.1.1.11). Catalysed by aspartate 1-decarboxylase: NMQ04_02240.
5. (R)-Pantoate + beta-Alanine => Pantothenate. ATP + (R)-Pantoate + beta-Alanine <=> AMP + Diphosphate + Pantothenate (R02473, EC 6.3.2.1). Catalysed by pantoate--beta-alanine ligase: panC (NMQ04_02235).

[Further reactions]
  3-Aminopropanal => beta-Alanine. 3-Aminopropanal + NAD+ + H2O <=> beta-Alanine + NADH + H+ (R00904, EC 1.2.1.3). Catalysed by aldehyde dehydrogenase (NAD+): NMQ04_03585, NMQ04_07050, NMQ04_18365, NMQ04_21405.
  Pantetheine 4'-phosphate <=> Dephospho-CoA. Dephospho-CoA + H2O <=> Pantetheine 4'-phosphate + AMP (R03036, EC 3.6.1.9). Catalysed by nucleoside triphosphate diphosphatase: NMQ04_05045.
  CoA + Apo-[acyl-carrier protein] => Acyl-carrier protein + Adenosine 3',5'-bisphosphate. CoA + Apo-[acyl-carrier protein] <=> Adenosine 3',5'-bisphosphate + Acyl-carrier protein (R01625, EC 2.7.8.7). Catalysed by holo-[acyl-carrier protein] synthase: NMQ04_07675, acpS (NMQ04_19625); enterobactin synthetase component D / holo-[acyl-carrier protein] synthase: NMQ04_08690.
  Acyl-carrier protein => Pantetheine 4'-phosphate + Apo-[acyl-carrier protein]. Acyl-carrier protein + H2O <=> Pantetheine 4'-phosphate + Apo-[acyl-carrier protein] (R01623, EC 3.1.4.14). Catalysed by [acyl-carrier-protein] phosphodiesterase: NMQ04_08685.
  Pyruvate => (S)-2-Acetolactate. (S)-2-Acetolactate + CO2 <=> 2 Pyruvate (R00226, EC 2.2.1.6). Catalysed by acetolactate synthase I/II/III large subunit: NMQ04_13590; acetolactate synthase I/III small subunit: ilvN (NMQ04_13585).
  (S)-2-Acetolactate => (R)-2,3-Dihydroxy-3-methylbutanoate. (R)-2,3-Dihydroxy-3-methylbutanoate + NADP+ <=> (S)-2-Acetolactate + NADPH + H+ (R04439, EC 1.1.1.86). Catalysed by ketol-acid reductoisomerase: ilvC (NMQ04_13580).
  (R)-2,3-Dihydroxy-3-methylbutanoate => 3-Methyl-2-oxobutanoic acid. (R)-2,3-Dihydroxy-3-methylbutanoate <=> 3-Methyl-2-oxobutanoic acid + H2O (R04441, EC 4.2.1.9). Catalysed by dihydroxy-acid dehydratase: ilvD (NMQ04_13600), ilvD (NMQ04_18975).
  Pantetheine => Pantetheine 4'-phosphate. ATP + Pantetheine <=> ADP + Pantetheine 4'-phosphate (R02971, EC 2.7.1.33). Catalysed by type I pantothenate kinase: coaA; type III pantothenate kinase: NMQ04_02245.
  N-((R)-Pantothenoyl)-L-cysteine => (R)-4'-Phosphopantothenoyl-L-cysteine. ATP + N-((R)-Pantothenoyl)-L-cysteine <=> ADP + (R)-4'-Phosphopantothenoyl-L-cysteine (R04391, EC 2.7.1.33). Catalysed by type I pantothenate kinase: coaA; type III pantothenate kinase: NMQ04_02245.

[Modules complete in this genome]
  Valine/isoleucine biosynthesis, pyruvate => valine / 2-oxobutanoate => isoleucine (M00019)
  Coenzyme A biosynthesis, pantothenate => CoA (M00120)
